Organism: Streptomyces violaceusniger. Proteins placed by automatic annotation (unreviewed entries).

Sub-pathway: 2-hydroxy-3-oxobutyl phosphate from D-ribulose 5-phosphate
Step 1 of 1: 3,4-dihydroxy-2-butanone-4-phosphate synthase (EC 4.1.99.12); GTP cyclohydrolase II (EC 3.5.4.25). Genes: ribBA (SVIO_087710, A0A4D4LI38)
  D-ribulose 5-phosphate = (2S)-2-hydroxy-3-oxobutyl phosphate + formate + H(+) [RHEA:18457]
  GTP + 4 H2O = 2,5-diamino-6-hydroxy-4-(5-phosphoribosylamino)-pyrimidine + formate + 2 phosphate + 3 H(+) [RHEA:23704]

Sub-pathway: 5-amino-6-(D-ribitylamino)uracil from GTP
Step 1 of 4: GTP cyclohydrolase II (EC 3.5.4.25). Genes: ribA (SVIO_030070, A0A4D4KW23)
  GTP + 4 H2O = 2,5-diamino-6-hydroxy-4-(5-phosphoribosylamino)-pyrimidine + formate + 2 phosphate + 3 H(+) [RHEA:23704]
Step 2 of 4: diaminohydroxyphosphoribosylaminopyrimidine deaminase (EC 3.5.4.26); 5-amino-6-(5-phosphoribosylamino)uracil reductase (EC 1.1.1.193). Genes: SVIO_087690 (A0A4D4LFW4)
  2,5-diamino-6-hydroxy-4-(5-phosphoribosylamino)-pyrimidine + H2O + H(+) = 5-amino-6-(5-phospho-D-ribosylamino)uracil + NH4(+) [RHEA:21868]
  5-amino-6-(5-phospho-D-ribitylamino)uracil + NADP(+) = 5-amino-6-(5-phospho-D-ribosylamino)uracil + NADPH + H(+) [RHEA:17845]

Sub-pathway: riboflavin from 2-hydroxy-3-oxobutyl phosphate and 5-amino-6-(D-ribitylamino)uracil
Step 1 of 2: 6,7-dimethyl-8-ribityllumazine synthase (EC 2.5.1.78). Genes: ribH (SVIO_087720, A0A4D4LJT1)
  (2S)-2-hydroxy-3-oxobutyl phosphate + 5-amino-6-(D-ribitylamino)uracil = 6,7-dimethyl-8-(1-D-ribityl)lumazine + phosphate + 2 H2O + H(+) [RHEA:26152]

Not placed at a step:
Other members. Genes: SVIO_049690 (A0A4D4L597)

Pathway: riboflavin biosynthesis (cofactor biosynthesis) in Streptomyces violaceusniger.
